Organism: Glycine max. PlantSEED functional roles with their genes and reactions; genes were assigned by protein similarity to curated Arabidopsis enzymes.

Arabinose 5-phosphate isomerase (EC 5.3.1.13)
  genes: Glyma.19G165400.1
  D-Arabinose5-phosphate <=> D-Ribulose5-phosphate
2-Keto-3-deoxy-D-manno-octulosonate-8-phosphate synthase (EC 2.5.1.55)
  genes: Glyma.18G248300.1, Glyma.09G244900.1
  H2O + Phosphoenolpyruvate + D-Arabinose5-phosphate => Phosphate + 3-Deoxy-D-manno-octulosonate8-phosphate
3-deoxy-manno-octulosonate cytidylyltransferase (EC 2.7.7.38)
  genes: Glyma.06G245100.1, Glyma.12G151500.1
  CTP + KDO => PPi + CMP-KDO
Lipid IVA 3-deoxy-D-manno-octulosonic acid transferase (EC 2.4.99.12) [often with (EC 2.4.99.13) also]
  genes: Glyma.10G065300.1, Glyma.13G150200.1
  CMP-KDO + Lipid IV(A) => CMP + H+ + KDO-lipid IV(A)
  CMP-KDO + KDO-lipid IV(A) => CMP + H+ + kdo2-lipid iva
Lipid-A-disaccharide synthase (EC 2.4.1.182)
  genes: Glyma.02G100600.1
  UDP-2,3-bis(3-hydroxytetradecanoyl)glucosamine + Lipid X <=> UDP + H+ + Lipid A disaccharide
Tetraacyldisaccharide 4'-kinase (EC 2.7.1.130)
  genes: Glyma.08G318300.1, Glyma.18G095300.1
  ATP + Lipid A disaccharide <=> ADP + H+ + Lipid IV(A)
UDP-3-O-[3-hydroxymyristoyl] glucosamine N-acyltransferase (EC 2.3.1.191)
  genes: Glyma.11G002900.1, Glyma.01G240700.1
  UDP-2,3-bis(3-hydroxytetradecanoyl)glucosamine + ACP <=> UDP-3-O-(beta-hydroxymyristoyl)-D-glucosamine + HMA
Acyl-[acyl-carrier-protein]--UDP-N-acetylglucosamine O-acyltransferase (EC 2.3.1.129)
  genes: Glyma.07G128800.1, Glyma.01G003200.1
  UDP-N-acetylglucosamine + H+ + HMA <=> UDP-3-O-(beta-hydroxymyristoyl)-N-acetylglucosamine + ACP
UDP-3-O-[3-hydroxymyristoyl] N-acetylglucosamine deacetylase (EC 3.5.1.108)
  genes: Glyma.13G258800.1, Glyma.13G368200.1, Glyma.02G085100.1
  H2O + UDP-3-O-(beta-hydroxymyristoyl)-N-acetylglucosamine <=> Acetate + UDP-3-O-(beta-hydroxymyristoyl)-D-glucosamine
Fatty acid omega-hydroxylase (EC 1.14.13.-)
  genes: Glyma.11G185700.1, Glyma.11G212000.1, Glyma.03G193500.1, Glyma.12G087200.1, Glyma.03G008100.1, Glyma.07G069500.1, Glyma.08G015600.1, Glyma.05G208900.1
  NADPH + O2 + H+ + cis-9,10-Epoxystearic acid => H2O + NADP + 9,10-Epoxy-18-hydroxystearate
  NADPH + O2 + H+ + 9,10-Dihydroxystearic acid => H2O + NADP + 9,10,18-Trihydroxystearate
  NADPH + O2 + H+ + Palmitate => H2O + NADP + 16-Hydroxypalmitate
  2 NADPH + O2 + Oleate => H2O + 2 NADP + 18-Hydroxyoleate
Long-chain fatty acid omega-alcohol dehydrogenase (EC 1.1.1.-)
  genes: Glyma.15G024200.1, Glyma.13G350300.1, Glyma.08G193100.1, Glyma.07G009900.1
  NADP + 18-Hydroxyoleate <=> NADPH + H+ + 18-Oxooleate
  NADP + 16-Hydroxypalmitate <=> NADPH + H+ + 16-Oxo-palmitate

PlantSEED subsystem: Lipid A biosynthesis.
Class: Lipids
MetaCyc pathways covered: Kdo transfer to lipid IVA I; lipid IVA biosynthesis; CMP-3-deoxy-D-manno-octulosonate biosynthesis